UMP biosynthesis via salvage pathway in Brumicola nitratireducens FR1064

Class: Pyrimidine metabolism. Proteins placed by automatic annotation (unreviewed entries).

Sub-pathway: UMP from uracil
Step 1 of 1: uracil phosphoribosyltransferase (EC 2.4.2.9). Genes: upp (GNIT_3297, G4QEB7)
  UMP + diphosphate = 5-phospho-alpha-D-ribose 1-diphosphate + uracil [RHEA:13017]

Sub-pathway: UMP from uridine
Step 1 of 1: uridine/cytidine kinase (EC 2.7.1.48). Genes: udk (GNIT_2774, G4QIF7)
  cytidine + ATP = CMP + ADP + H(+) [RHEA:24674]
  uridine + ATP = UMP + ADP + H(+) [RHEA:16825]
